L-histidine biosynthesis in Paracidovorax valerianellae

Class: Amino-acid biosynthesis. Proteins placed by automatic annotation (unreviewed entries).

Sub-pathway: L-histidine from 5-phospho-alpha-D-ribose 1-diphosphate
Step 1 of 9: ATP phosphoribosyltransferase (EC 2.4.2.17). Genes: hisG (SAMN05192589_10569, A0A1G6T5A8)
  1-(5-phospho-beta-D-ribosyl)-ATP + diphosphate = 5-phospho-alpha-D-ribose 1-diphosphate + ATP [RHEA:18473]
Step 2 of 9: phosphoribosyl-ATP diphosphatase (EC 3.6.1.31). Genes: hisE (SAMN05192589_10543, A0A1G6T432)
  1-(5-phospho-beta-D-ribosyl)-ATP + H2O = 1-(5-phospho-beta-D-ribosyl)-5'-AMP + diphosphate + H(+) [RHEA:22828]
Step 3 of 9: phosphoribosyl-AMP cyclohydrolase (EC 3.5.4.19); phosphoribosyl-ATP diphosphatase (EC 3.6.1.31). Genes: hisI (SAMN05192589_10544, A0A1G6T2Q1)
  1-(5-phospho-beta-D-ribosyl)-5'-AMP + H2O = 1-(5-phospho-beta-D-ribosyl)-5-[(5-phospho-beta-D-ribosylamino)methylideneamino]imidazole-4-carboxamide [RHEA:20049]
  1-(5-phospho-beta-D-ribosyl)-ATP + H2O = 1-(5-phospho-beta-D-ribosyl)-5'-AMP + diphosphate + H(+) [RHEA:22828]
Step 4 of 9: 1-(5-phosphoribosyl)-5-[(5-phosphoribosylamino)methylideneamino]imidazole-4-carboxamide isomerase (EC 5.3.1.16). Genes: hisA (SAMN05192589_10559, A0A1G6T4K6)
  1-(5-phospho-beta-D-ribosyl)-5-[(5-phospho-beta-D-ribosylamino)methylideneamino]imidazole-4-carboxamide = 5-[(5-phospho-1-deoxy-D-ribulos-1-ylimino)methylamino]-1-(5-phospho-beta-D-ribosyl)imidazole-4-carboxamide [RHEA:15469]
Step 5 of 9: imidazole glycerol-phosphate synthase (EC 4.3.2.10). Genes: hisF (SAMN05192589_10546, A0A1G6T2Y7)
  5-[(5-phospho-1-deoxy-D-ribulos-1-ylimino)methylamino]-1-(5-phospho-beta-D-ribosyl)imidazole-4-carboxamide + L-glutamine = D-erythro-1-(imidazol-4-yl)glycerol 3-phosphate + 5-amino-1-(5-phospho-beta-D-ribosyl)imidazole-4-carboxamide + L-glutamate + H(+) [RHEA:24793]
Step 5 of 9: imidazole glycerol-phosphate synthase (EC 4.3.2.10); glutaminase (EC 3.5.1.2). Genes: hisH (SAMN05192589_10560, A0A1G6T507)
  5-[(5-phospho-1-deoxy-D-ribulos-1-ylimino)methylamino]-1-(5-phospho-beta-D-ribosyl)imidazole-4-carboxamide + L-glutamine = D-erythro-1-(imidazol-4-yl)glycerol 3-phosphate + 5-amino-1-(5-phospho-beta-D-ribosyl)imidazole-4-carboxamide + L-glutamate + H(+) [RHEA:24793]
  L-glutamine + H2O = L-glutamate + NH4(+) [RHEA:15889]
Step 6 of 9: imidazoleglycerol-phosphate dehydratase (EC 4.2.1.19). Genes: hisB (SAMN05192589_10561, A0A1G6T6A7)
  D-erythro-1-(imidazol-4-yl)glycerol 3-phosphate = 3-(imidazol-4-yl)-2-oxopropyl phosphate + H2O [RHEA:11040]
Step 7 of 9: histidinol-phosphate transaminase (EC 2.6.1.9). Genes: hisC (SAMN05192589_10562, A0A1G6T692)
  L-histidinol phosphate + 2-oxoglutarate = 3-(imidazol-4-yl)-2-oxopropyl phosphate + L-glutamate [RHEA:23744]
Step 9 of 9: histidinol dehydrogenase (EC 1.1.1.23). Genes: hisD (SAMN05192589_10567, A0A1G6T5L7)
  L-histidinol + 2 NAD(+) + H2O = L-histidine + 2 NADH + 3 H(+) [RHEA:20641]

Not placed at a step:
Other members. Genes: hisZ (SAMN05192589_1087, A0A1G6WG47)
